AGORA2 Kurthia senegalensis JC8E: Urea cycle
Organism: Kurthia senegalensis JC8E
4 reactions and 3 genes.
Reactions are grouped by the subsystem they have in other AGORA2 strains.

- Acetyl-CoA + L-glutamate -> N-acetyl-L-glutamate(2-) + Coenzyme A + proton in the cytoplasm. N-acetylglutamate synthase (EC 2.3.1.1), encoded by KSHG_RS01305. MetaNetX MNXR30582.
- 2-acetamido-5-oxopentanoate + Nicotinamide adenine dinucleotide phosphate + hydrogenphosphate <-> N-acetyl-L-gamma-glutamyl phosphate(3-) + proton + Nicotinamide adenine dinucleotide phosphate - reduced in the cytoplasm. N-acetyl-g-glutamyl-phosphate reductase (EC 1.2.1.38), encoded by KSHG_RS01310. MetaNetX MNXR571.
- L-Glutamate 5-semialdehyde -> 1-Pyrroline-5-carboxylate + Water + proton in the cytoplasm. L-Glutamate 5-Semialdehyde Dehydratase (Spontaneous), no gene assigned. Rhea 28237; KEGG R03314; MetaNetX MNXR99897.
- Carbamoyl phosphate + Ornithine <-> L-citrulline + proton + hydrogenphosphate in the cytoplasm. ornithine carbamoyltransferase (EC 2.1.3.3), encoded by KSHG_RS06800. MetaNetX MNXR51003.